Protein homeostasis > ubiquitin-proteasome system > ubiquitin-fold protein conjugation > ubiquitin conjugation (ubiquitylation) > ubiquitin-ligase E3 activities > HECT-type E3 ligase activities > monomeric E3 ubiquitin ligase (HECT)
Daucus carota, MapMan bin assignment (PLAZA 5.0)

Identifier: 19.2.2.1.4.1.1
Parent bin: Protein homeostasis > ubiquitin-proteasome system > ubiquitin-fold protein conjugation > ubiquitin conjugation (ubiquitylation) > ubiquitin-ligase E3 activities > HECT-type E3 ligase activities

Genes assigned to this bin (11):
- DCAR_017728
- DCAR_020792
- DCAR_003166
- DCAR_020028
- DCAR_002525
- DCAR_022773
- DCAR_017075
- DCAR_009555
- DCAR_022772
- DCAR_030867
- DCAR_030868
